Oxidative phosphorylation in Thauera aminoaromatica

Class: Energy metabolism. Proteins placed by automatic annotation (unreviewed entries).

Member: cytochrome-c oxidase (EC 7.1.1.9). Genes: Tmz1t_1277 (C4ZLY1), Tmz1t_1039 (C4ZNF4)
  4 Fe(II)-[cytochrome c] + O2 + 8 H(+)(in) = 4 Fe(III)-[cytochrome c] + 2 H2O + 4 H(+)(out) [RHEA:11436]
Other members. Genes: Tmz1t_1280 (C4ZLY4)
